One subsystem of EMBL GEMs Chryseobacterium polytrichastri DSM 26899, a genome-scale metabolic model of Chryseobacterium polytrichastri DSM 26899: 13 reactions and 15 genes.
The model file names no subsystems; reactions are grouped by the subsystem or pathway that their identifiers have in BiGG, VMH, KEGG or MetaCyc, so a group may be only a fragment of its pathway.

reaction | equation | compartment | EC | gene rule | PMID
Aspartate kinase | L-Aspartate + ATP <-> 4-Phospho-L-aspartate + ADP | cytosol | 2.7.2.4 | WP_073294897.1 or WP_073296612.1 | -
Aspartate-semialdehyde dehydrogenase | L-Aspartate 4-semialdehyde + NADP+ + Phosphate <-> 4-Phospho-L-aspartate + H+ + NADPH | cytosol | 1.2.1.11 | WP_073292465.1 | -
L-allo-threonine dehydrogenase | L-Allo-threonine + NADP+ <-> L-2-Amino-3-oxobutanoate + H+ + NADPH | cytosol | 1.1.1.381 | WP_073295108.1 | -
Homoserine dehydrogenase (NADPH) | L-Homoserine + NADP+ <-> L-Aspartate 4-semialdehyde + H+ + NADPH | cytosol | 1.1.1.3 | WP_073294897.1 | -
Dihydrodipicolinate synthase | L-Aspartate 4-semialdehyde + Pyruvate -> 2,3-Dihydrodipicolinate + H+ + 2 H2O | cytosol | - | WP_073289981.1 or WP_073292350.1 | -
Dihydrodipicolinate reductase (NADPH) | 2,3-Dihydrodipicolinate + H+ + NADPH -> NADP+ + 2,3,4,5-Tetrahydrodipicolinate | cytosol | 1.3.1.26 | WP_073294027.1 or WP_073296164.1 | -
Tetrahydrodipicolinate succinylase | H2O + Succinyl-CoA + 2,3,4,5-Tetrahydrodipicolinate -> CoA + N-Succinyl-2-L-amino-6-oxoheptanedioate | cytosol | 2.3.1.117 | WP_073289878.1 | -
Succinyldiaminopimelate transaminase | 2-Oxoglutarate + N-Succinyl-LL-2,6-diaminoheptanedioate <-> L-Glutamate + N-Succinyl-2-L-amino-6-oxoheptanedioate | cytosol | 2.6.1.17 | - | -
Homoserine kinase | ATP + L-Homoserine -> ADP + H+ + O-Phospho-L-homoserine | cytosol | 2.7.1.39 | WP_073294892.1 | -
Threonine synthase | H2O + O-Phospho-L-homoserine -> Phosphate + L-Threonine | cytosol | 4.2.3.1 | WP_073295059.1 | -
Succinyl-diaminopimelate desuccinylase | H2O + N-Succinyl-LL-2,6-diaminoheptanedioate -> LL-2,6-Diaminoheptanedioate + Succinate | cytosol | 3.5.1.18 | WP_073290495.1 or WP_073297999.1 | -
Diaminopimelate epimerase | LL-2,6-Diaminoheptanedioate <-> Meso-2,6-Diaminoheptanedioate | cytosol | 5.1.1.7 | WP_073290428.1 | -
Diaminopimelate decarboxylase | Meso-2,6-Diaminoheptanedioate + H+ -> CO2 + L-Lysine | cytosol | 4.1.1.20 | WP_073295991.1 | -

Subsystem: Threonine and Lysine Metabolism